DTDP-L-rhamnose biosynthesis in Candidatus Regiella insecticola 5.15

Class: Carbohydrate biosynthesis. Proteins placed by automatic annotation (unreviewed entries).

Member: dTDP-4-dehydrorhamnose 3,5-epimerase (EC 5.1.3.13). Genes: Rin_00002450 (G2GWW0)
  dTDP-4-dehydro-6-deoxy-alpha-D-glucose = dTDP-4-dehydro-beta-L-rhamnose [RHEA:16969]
Member: dTDP-4-dehydrorhamnose reductase (EC 1.1.1.133). Genes: Rin_00002470 (G2GWW2)
  dTDP-beta-L-rhamnose + NADP(+) = dTDP-4-dehydro-beta-L-rhamnose + NADPH + H(+) [RHEA:21796]
